MapMan bin: Protein biosynthesis > ribosome biogenesis > rRNA biosynthesis > ITS1 rRNA removal > pre-rRNA cleavage factor (SLX9)
Species: Brassica oleracea
Database: MapMan bin assignment (PLAZA 5.0)
Identifier: 17.1.1.8.2
Parent bin: Protein biosynthesis > ribosome biogenesis > rRNA biosynthesis > ITS1 rRNA removal

Genes assigned to this bin (1):
- BolC2t11063H
